Organism: Ceratophyllum demersum
Source: MapMan bin assignment (PLAZA 5.0)

Genes assigned to this bin (2):
- CDE03G0203
- CDE04G0814

MapMan bin: Cellular respiration > oxidative phosphorylation > alternative NAD(P)H dehydrogenase activities > mitochondrial uncoupling protein (PUMP)
Identifier: 2.4.2.3
Parent bin: Cellular respiration > oxidative phosphorylation > alternative NAD(P)H dehydrogenase activities
